Porphyrin metabolism - Poseidonibacter lekithochrous
KEGG pathway alk00860
Organism: Poseidonibacter lekithochrous (Prokaryotes > Bacteria > Campylobacterota > Poseidonibacter)
Genes are placed on KEGG's reference pathway by orthology. The organism may not use every step.
Class: Metabolism > Metabolism of cofactors and vitamins

[Heme biosynthesis, plants and bacteria, glutamate => heme (module M00121, complete in this genome)]
(1) L-Glutamate => L-Glutamyl-tRNA(Glu). tRNA(Glu) + L-Glutamate + ATP <=> L-Glutamyl-tRNA(Glu) + Diphosphate + AMP (R05578, EC 6.1.1.17). Catalysed by glutamyl-tRNA synthetase: gltX2 (ALEK_0108), gltX1 (ALEK_1841).
(2) L-Glutamyl-tRNA(Glu) => (S)-4-Amino-5-oxopentanoate. L-Glutamyl-tRNA(Glu) + NADPH + H+ <=> (S)-4-Amino-5-oxopentanoate + tRNA(Glu) + NADP+ (R04109, EC 1.2.1.70). Catalysed by glutamyl-tRNA reductase: hemA (ALEK_0632).
(3) (S)-4-Amino-5-oxopentanoate => 5-Aminolevulinate. 5-Aminolevulinate <=> (S)-4-Amino-5-oxopentanoate (R02272, EC 5.4.3.8). Catalysed by glutamate-1-semialdehyde 2,1-aminomutase: hemL (ALEK_1570).
(4) 5-Aminolevulinate => Porphobilinogen. 2 5-Aminolevulinate <=> Porphobilinogen + 2 H2O (R00036, EC 4.2.1.24). Catalysed by porphobilinogen synthase: hemB (ALEK_1809).
(5) Porphobilinogen => Hydroxymethylbilane. 4 Porphobilinogen + H2O <=> Hydroxymethylbilane + 4 Ammonia (R00084, EC 2.5.1.61). Catalysed by hydroxymethylbilane synthase: hemC (ALEK_3029).
(6) Hydroxymethylbilane => Uroporphyrinogen III. Hydroxymethylbilane <=> Uroporphyrinogen III + H2O (R03165, EC 4.2.1.75). Catalysed by uroporphyrinogen-III synthase: hemD (ALEK_1867).
(7) Uroporphyrinogen III => Coproporphyrinogen III. Uroporphyrinogen III <=> Coproporphyrinogen III + 4 CO2 (R03197, EC 4.1.1.37). Catalysed by uroporphyrinogen decarboxylase: hemE (ALEK_2516).
(8) Coproporphyrinogen III => Protoporphyrinogen IX. Coproporphyrinogen III + Oxygen <=> Protoporphyrinogen IX + 2 CO2 + 2 H2O (R03220, EC 1.3.3.3). Catalysed by coproporphyrinogen III oxidase: hemF (ALEK_1616). Alternatively: Coproporphyrinogen III + 2 S-Adenosyl-L-methionine <=> Protoporphyrinogen IX + 2 CO2 + 2 L-Methionine + 2 5'-Deoxyadenosine (R06895, EC 1.3.98.3). Catalysed by oxygen-independent coproporphyrinogen III oxidase: hemN2 (ALEK_1802).
(9) Protoporphyrinogen IX => Protoporphyrin. Protoporphyrinogen IX + 3 Acceptor <=> Protoporphyrin + 3 Reduced acceptor (R12605, EC 1.3.99.-). Catalysed by protoporphyrinogen IX oxidase: ALEK_0098.
(10) Protoporphyrin => Heme. Protoporphyrin + Fe2+ <=> Heme + 2 H+ (R00310, EC 4.98.1.1). Catalysed by protoporphyrin/coproporphyrin ferrochelatase: hemH1 (ALEK_0811), hemH2 (ALEK_2083).

[Cobalamin biosynthesis, anaerobic, uroporphyrinogen III => sirohydrochlorin => cobyrinate a,c-diamide (module M00924, partly present)]
(1) Uroporphyrinogen III => Precorrin 2. 2 S-Adenosyl-L-methionine + Uroporphyrinogen III <=> 2 S-Adenosyl-L-homocysteine + Precorrin 2 (R03194, EC 2.1.1.107). Catalysed by uroporphyrin-III C-methyltransferase: cysG1 (ALEK_0526), cysG2 (ALEK_0585).
(2) Precorrin 2 => Sirohydrochlorin. Precorrin 2 + NAD+ <=> Sirohydrochlorin + NADH + H+ (R03947, EC 1.3.1.76). Catalysed by precorrin-2 dehydrogenase: ALEK_0577.
(3) Sirohydrochlorin => Cobalt-sirohydrochlorin. Sirohydrochlorin + Cobalt ion <=> Cobalt-sirohydrochlorin + 2 H+ (R05807, EC 4.99.1.3). Catalysed by sirohydrochlorin cobaltochelatase: cbiK (ALEK_1913); sirohydrochlorin cobaltochelatase: ALEK_1838.
(4) Cobalt-sirohydrochlorin => Cobalt-factor III. Cobalt-sirohydrochlorin + S-Adenosyl-L-methionine <=> Cobalt-factor III + S-Adenosyl-L-homocysteine (R05808, EC 2.1.1.151). Catalysed by precorrin-2/cobalt-factor-2 C20-methyltransferase: cbiL (ALEK_1912).
(5) Cobalt-factor III => Cobalt-precorrin 4. S-Adenosyl-L-methionine + Cobalt-factor III + Reduced acceptor <=> S-Adenosyl-L-homocysteine + Cobalt-precorrin 4 + Acceptor (R11580, EC 2.1.1.272). Catalysed by precorrin-3B C17-methyltransferase / cobalt-factor III methyltransferase: cbiH (ALEK_1922).
(6) Cobalt-precorrin 4 => Cobalt-precorrin 5A. Cobalt-precorrin 4 + S-Adenosyl-L-methionine <=> Cobalt-precorrin 5A + S-Adenosyl-L-homocysteine (R05810, EC 2.1.1.271). Catalysed by precorrin-4/cobalt-precorrin-4 C11-methyltransferase: cbiF (ALEK_1920).
(7) Cobalt-precorrin 5A => Cobalt-precorrin 5B. Cobalt-precorrin 5A + H2O <=> Cobalt-precorrin 5B + Acetaldehyde (R07772, EC 3.7.1.12). Catalysed by cobalt-precorrin 5A hydrolase: cbiG (ALEK_1921).
(8) Cobalt-precorrin 5B => Cobalt-precorrin 6. Cobalt-precorrin 5B + S-Adenosyl-L-methionine <=> Cobalt-precorrin 6 + S-Adenosyl-L-homocysteine (R07773, EC 2.1.1.195). Catalysed by cobalt-precorrin-5B (C1)-methyltransferase: cbiD (ALEK_1918).
(9) Cobalt-precorrin 6 => Cobalt-dihydro-precorrin 6. Reaction R05812. No gene is listed for this step.
(10) Cobalt-dihydro-precorrin 6 => Cobalt-precorrin 7. Cobalt-dihydro-precorrin 6 + S-Adenosyl-L-methionine <=> Cobalt-precorrin 7 + S-Adenosyl-L-homocysteine + CO2 (R07774, EC 2.1.1.196). Catalysed by precorrin-6B C5,15-methyltransferase / cobalt-precorrin-6B C5,C15-methyltransferase: cbiET (ALEK_1919).
(11) Cobalt-precorrin 7 => Cobalt-precorrin 8. Cobalt-precorrin 7 + S-Adenosyl-L-methionine <=> Cobalt-precorrin 8 + S-Adenosyl-L-homocysteine (R07775, EC 2.1.1.289). Catalysed by precorrin-6B C5,15-methyltransferase / cobalt-precorrin-6B C5,C15-methyltransferase: cbiET.
(12) Cobalt-precorrin 8 <=> Cobyrinate (R05814, EC 5.4.99.60). Catalysed by precorrin-8X/cobalt-precorrin-8 methylmutase: cbiC (ALEK_1916).
(13) Cobyrinate => Cob(II)yrinate a,c diamide. Cobyrinate + 2 L-Glutamine + 2 ATP + 2 H2O <=> Cob(II)yrinate a,c diamide + 2 L-Glutamate + 2 ADP + 2 Orthophosphate (R05815, EC 6.3.5.11). Catalysed by cobyrinic acid a,c-diamide synthase: cbiA (ALEK_1915).

[Cobalamin biosynthesis, cobyrinate a,c-diamide => cobalamin (module M00122, partly present)]
(1) Cob(II)yrinate a,c diamide => Adenosyl cobyrinate a,c diamide. Reaction R12184. No gene is listed for this step.
(2) Adenosyl cobyrinate a,c diamide => Adenosyl cobyrinate hexaamide. Adenosyl cobyrinate a,c diamide + 4 L-Glutamine + 4 ATP + 4 H2O <=> Adenosyl cobyrinate hexaamide + 4 L-Glutamate + 4 Orthophosphate + 4 ADP (R05225, EC 6.3.5.10). Catalysed by adenosylcobyric acid synthase: cbiP (ALEK_3221).
(3) Adenosyl cobyrinate hexaamide => Adenosyl cobinamide. ATP + Adenosyl cobyrinate hexaamide + (R)-1-Aminopropan-2-ol <=> ADP + Orthophosphate + Adenosyl cobinamide (R07302, EC 6.3.1.10). Catalysed by adenosylcobinamide-phosphate synthase: cbiB (ALEK_3220).
(4) Adenosyl cobinamide => Adenosyl cobinamide phosphate. Adenosyl cobinamide + ATP <=> Adenosyl cobinamide phosphate + ADP (R05221, EC 2.7.1.156). Catalysed by adenosylcobinamide kinase / adenosylcobinamide-phosphate guanylyltransferase: cobU (ALEK_3231). Alternatively: Adenosyl cobinamide + GTP <=> Adenosyl cobinamide phosphate + GDP (R06558, EC 2.7.1.156). Catalysed by adenosylcobinamide kinase / adenosylcobinamide-phosphate guanylyltransferase: cobU.
- Alternative to steps 3-4: Adenosyl cobyrinate hexaamide => Adenosyl cobinamide phosphate. Adenosyl cobyrinate hexaamide + D-1-Aminopropan-2-ol O-phosphate + ATP <=> Adenosyl cobinamide phosphate + ADP + Orthophosphate (R06529, EC 6.3.1.10). Catalysed by adenosylcobinamide-phosphate synthase: cbiB.
(5) Adenosyl cobinamide phosphate => Adenosine-GDP-cobinamide. Adenosyl cobinamide phosphate + GTP <=> Adenosine-GDP-cobinamide + Diphosphate (R05222, EC 2.7.7.62). Catalysed by adenosylcobinamide kinase / adenosylcobinamide-phosphate guanylyltransferase: cobU.
(6) New starting compound: Dimethylbenzimidazole => N1-(5-Phospho-alpha-D-ribosyl)-5,6-dimethylbenzimidazole. Reaction R04148. No gene is listed for this step.
(7) N1-(5-Phospho-alpha-D-ribosyl)-5,6-dimethylbenzimidazole => alpha-Ribazole. Reaction R04594. No gene is listed for this step.
(8) Adenosine-GDP-cobinamide + alpha-Ribazole => Cobamide coenzyme. Cobamide coenzyme + GMP <=> Adenosine-GDP-cobinamide + alpha-Ribazole (R05223, EC 2.7.8.26). Catalysed by adenosylcobinamide-GDP ribazoletransferase: cobS (ALEK_3230).

[Cobalamin biosynthesis, aerobic, uroporphyrinogen III => precorrin 2 => cobyrinate a,c-diamide (module M00925, partly present)]
(1) Uroporphyrinogen III => Precorrin 2. Reaction R03194 (cysG1, cysG2), as in step 1 of module M00924.
(2) Precorrin 2 => Precorrin 3A. S-Adenosyl-L-methionine + Precorrin 2 <=> S-Adenosyl-L-homocysteine + Precorrin 3A + H+ (R03948, EC 2.1.1.130). Catalysed by precorrin-2/cobalt-factor-2 C20-methyltransferase: cbiL.
(3) Precorrin 3A => Precorrin 3B. Reaction R05217. No gene is listed for this step.
(4) Precorrin 3B => Precorrin 4. S-Adenosyl-L-methionine + Precorrin 3B <=> S-Adenosyl-L-homocysteine + Precorrin 4 (R05180, EC 2.1.1.131). Catalysed by precorrin-3B C17-methyltransferase / cobalt-factor III methyltransferase: cbiH.
(5) Precorrin 4 => Precorrin 5. S-Adenosyl-L-methionine + Precorrin 4 <=> S-Adenosyl-L-homocysteine + Precorrin 5 (R05181, EC 2.1.1.133). Catalysed by precorrin-4/cobalt-precorrin-4 C11-methyltransferase: cbiF.
(6) Precorrin 5 => Precorrin 6X. Reaction R05219. No gene is listed for this step.
(7) Precorrin 6X => Precorrin 6Y. Reaction R05150. No gene is listed for this step.
(8) Precorrin 6Y => Precorrin 8X. 2 S-Adenosyl-L-methionine + Precorrin 6Y <=> 2 S-Adenosyl-L-homocysteine + Precorrin 8X + CO2 (R05149, EC 2.1.1.132). Catalysed by precorrin-6B C5,15-methyltransferase / cobalt-precorrin-6B C5,C15-methyltransferase: cbiET.
(9) Precorrin 8X <=> Hydrogenobyrinate (R05177, EC 5.4.99.61). Catalysed by precorrin-8X/cobalt-precorrin-8 methylmutase: cbiC.
(10) Hydrogenobyrinate => Hydrogenobyrinate a,c diamide. Hydrogenobyrinate + 2 L-Glutamine + 2 ATP + 2 H2O <=> Hydrogenobyrinate a,c diamide + 2 Orthophosphate + 2 L-Glutamate + 2 ADP (R05224, EC 6.3.5.9). Catalysed by cobyrinic acid a,c-diamide synthase: cbiA.
(11) Hydrogenobyrinate a,c diamide => Cob(II)yrinate a,c diamide. Reaction R05227. No gene is listed for this step.

[Further reactions]
- Coproporphyrin III => Fe-coproporphyrin III. Fe-coproporphyrin III + 2 H+ <=> Coproporphyrin III + Fe2+ (R11329, EC 4.99.1.9). Catalysed by protoporphyrin/coproporphyrin ferrochelatase: hemH1, hemH2.
- Siroheme => 12,18-Didecarboxysiroheme. Siroheme <=> 12,18-Didecarboxysiroheme + 2 CO2 (R12000, EC 4.1.1.111). Catalysed by siroheme decarboxylase: ALEK_0523.
- Uroporphyrinogen I => Coproporphyrinogen I. Uroporphyrinogen I <=> Coproporphyrinogen I + 4 CO2 (R04972, EC 4.1.1.37). Catalysed by uroporphyrinogen decarboxylase: hemE.
- Heme => Heme O. Heme + H2O + trans,trans-Farnesyl diphosphate <=> Heme O + Diphosphate (R07411, EC 2.5.1.141). Catalysed by heme o synthase: cyoE (ALEK_2455).
- Heme => Biliverdin-IX-delta + Fe2+. Heme + 3 Reduced acceptor + 3 Oxygen <=> Biliverdin-IX-delta + CO + Fe2+ + 3 Acceptor + 3 H2O (R11816, EC 1.14.99.58). Catalysed by heme oxygenase (biliverdin-IX-beta and delta-forming): ALEK_2199.
- Heme => Biliverdin-IX-beta + Fe2+. Heme + 3 Reduced acceptor + 3 Oxygen <=> Biliverdin-IX-beta + CO + Fe2+ + 3 Acceptor + 3 H2O (R11817, EC 1.14.99.58). Catalysed by heme oxygenase (biliverdin-IX-beta and delta-forming): ALEK_2199.
- L-Threonine O-3-phosphate => D-1-Aminopropan-2-ol O-phosphate. L-Threonine O-3-phosphate <=> D-1-Aminopropan-2-ol O-phosphate + CO2 (R06530, EC 4.1.1.81). Catalysed by threonine-phosphate decarboxylase: cobD (ALEK_3229).

[Modules complete in this genome]
- Heme biosynthesis, plants and bacteria, glutamate => heme (M00121)
